Organism: Beta vulgaris subsp. vulgaris
Source: SugarbeetCyc enzyme list, placed on PMN pathways by enzyme name (computationally predicted pathway/genome database)

Reaction steps:
1. ammonium + L-glutamate + ATP => H+ + L-glutamine + ADP + phosphate (EC 6.3.1.2)
   enzyme: glutamine synthetase, encoded by BV7_161400_SZDM, BV9_203080_DJDZ, BV_001510_JFAU, BV_017390_UAUR, BV_019730_ZKNH
2. L-glutamine + 2-oxoglutarate + NADH + H+ => 2 L-glutamate + NAD+ (EC 1.4.1.14)
   enzyme: glutamate synthase, encoded by BV3_052140_KZES

Genes (6): BV7_161400_SZDM, BV9_203080_DJDZ, BV_001510_JFAU, BV_017390_UAUR, BV_019730_ZKNH, BV3_052140_KZES

The pathway described above is: ammonia assimilation cycle I

Identifier: PWY-6963
Synonyms: GS/GOGAT pathway
Pathway class: Ammonia Assimilation
Part of: superpathway of ammonia assimilation (plants)
Sub-pathways: L-glutamine biosynthesis I; L-glutamate biosynthesis IV
Evidence in the reference record: computational

Summary (from the reference record of this pathway):
The primary nitrogen assimilation routes in photosynthetic eukaryotes and prokaryotes are nitrogen fixation, nitrate assimilation, and ammonia assimilation. Ammonia is liberated by photorespiration, protein and amino acid metabolism, and the breakdown of nitrogen transport compounds. The rate of ammonia generation during photorespiration is about 10 times the rate of nitrate assimilation. The ammonia released from photorespiration is immediately re-assimilated via the ammonia assimilation cycle. The net result of this cycle is the conversion of one molecule of ammonia to one molecule of glutamate at the expense of one ATP molecule. The pathway includes two steps catalyzed by glutamine synthetase (GS) and glutamate synthase (also known as glutamine oxoglutarate aminotansferase or GOGAT), and thus is often referred to as the GS/GOGAT pathway. Two types of GOGAT are known in photosynthetic organisms - NADH-dependent, and ferredoxin-dependent. NADH-GOGAT is found in the nucleus of vascular plants, fungi, and diatoms. The ferredoxin-dependent enzyme is only found in Cyanobacteria and photosynthetic eukaryotes (see ammonia assimilation cycle II). An NADPH-dependent version of GOGAT is found in non-photosynthetic bacteria and archaea (see ammonia assimilation cycle III).
